Synthesis of DNA

Organism: Jatropha curcas
Source: Plant Reactome R-JCU-9675868; GO: DNA replication (GO:0006260)

Inferred computationally, by protein orthology, from the curated rice pathway; names of forms and residue numbers follow that pathway's proteins.

Part of: S phase
Contains the pathways:
- DNA replication Initiation (followed by: DNA strand Elongation)
- DNA strand Elongation (followed by: Maturation)
- Maturation

Members (sub-pathways included) (26): JcCA0012121.10, JcCA0066621.20, JcCA0066651.20, JcCA0138521.10, JcCA0153321.10, JcCA0229911.10, JcCA0261081.10, JcCA0275141.10, JcCA0316351.10, JcCB0011301.20, JcCB0013151.10, JcCB0025751.10, JcCB0064191.10, JcCB0083591.10, JcCB0212191.10, JcCB0215961.20, JcCB0263761.10, JcCB0288671.10, JcCB0317401.10, JcCB0375141.10, JcCB0429441.10, JcCB0433251.20, JcCB0750271.10, JcCD0053272.10, JcCD0101804.10, JcPR04F24VT.10